AGORA2 Lactobacillus paraplantarum D2 1: Tyrosine metabolism
Organism: Lactobacillus paraplantarum D2 1
6 reactions and 12 genes.
Reactions are grouped by the subsystem they have in other AGORA2 strains.

- 3-Hydroxyphenylacetate + proton + Nicotinamide adenine dinucleotide - reduced + O2 => (3,4-dihydroxyphenyl)acetate + Water + Nicotinamide adenine dinucleotide in the cytoplasm. 3-Hydroxyphenylacetate,NADH:oxygen oxidoreductase (3-hydroxylating) (EC 1.14.13.3), encoded by LPPLD21_RS03030.
- 4-hydroxyphenylacetate + proton + Nicotinamide adenine dinucleotide - reduced + O2 => (3,4-dihydroxyphenyl)acetate + Water + Nicotinamide adenine dinucleotide in the cytoplasm. 4-hydroxyphenylacetate,nadh[c]:oxygen oxidoreductase (3-hydroxylating) (EC 1.14.13.3), encoded by LPPLD21_RS03030.
- 2-Hydroxyhepta-2-4-dienedioate <=> 2-Oxohept-3-ene-1,7-dioate in the cytoplasm. 2-hydroxyhepta-2,4-diene-1,7-dioate isomerase (EC 4.1.1.68), encoded by LPPLD21_RS07930.
- Nicotinamide adenine dinucleotide + Prephenate => 3-(4-hydroxyphenyl)pyruvate + Carbon dioxide + Nicotinamide adenine dinucleotide - reduced in the cytoplasm. prephenate dehydrogenase (EC 1.3.1.12), encoded by LPPLD21_RS02450.
- 2-Oxoglutarate + L-tyrosine <=> 3-(4-hydroxyphenyl)pyruvate + L-glutamate in the cytoplasm. Tyrosine Transaminase (EC 2.6.1.1, 2.6.1.5, 2.6.1.57, 2.6.1.9), encoded by LPPLD21_RS09925 or LPPLD21_RS12905 or LPPLD21_RS01315 or LPPLD21_RS13730 or LPPLD21_RS09930 or LPPLD21_RS12530 or LPPLD21_RS12895 or LPPLD21_RS05205 or (LPPLD21_RS09135 and unknown gene).
- Nicotinamide adenine dinucleotide phosphate + Prephenate => 3-(4-hydroxyphenyl)pyruvate + Carbon dioxide + Nicotinamide adenine dinucleotide phosphate - reduced in the cytoplasm. PrephenateNADP+ oxidoreductase(decarboxylating) (EC 1.3.1.13), encoded by LPPLD21_RS02450.